Organism: Caballeronia insecticola. Proteins placed by automatic annotation (unreviewed entries).

Sub-pathway: dimethylallyl diphosphate from (2E)-4-hydroxy-3-methylbutenyl diphosphate
Step 1 of 1: 4-hydroxy-3-methylbut-2-enyl diphosphate reductase (EC 1.17.7.4). Genes: ispH (BRPE64_BCDS00940, R4WUV6), ispH (BRPE64_ACDS05930, R4WWT3)
  dimethylallyl diphosphate + 2 oxidized [2Fe-2S]-[ferredoxin] + H2O = (2E)-4-hydroxy-3-methylbut-2-enyl diphosphate + 2 reduced [2Fe-2S]-[ferredoxin] + 2 H(+) [RHEA:24825]
  isopentenyl diphosphate + 2 oxidized [2Fe-2S]-[ferredoxin] + H2O = (2E)-4-hydroxy-3-methylbut-2-enyl diphosphate + 2 reduced [2Fe-2S]-[ferredoxin] + 2 H(+) [RHEA:24488]

Pathway: dimethylallyl diphosphate biosynthesis (isoprenoid biosynthesis) in Caballeronia insecticola.
